Organism: Diutina rugosa. Proteins placed by automatic annotation (unreviewed entries).

Member: succinate-semialdehyde dehydrogenase (NAD(+)) (EC 1.2.1.24); succinate-semialdehyde dehydrogenase [NAD(P)(+)] (EC 1.2.1.16); succinate-semialdehyde dehydrogenase (NADP(+)) (EC 1.2.1.79). Genes: DIURU_001748 (A0A642UUZ5)
  succinate semialdehyde + NAD(+) + H2O = succinate + NADH + 2 H(+) [RHEA:13217]
  succinate semialdehyde + NADP(+) + H2O = succinate + NADPH + 2 H(+) [RHEA:13213]

Pathway: 4-aminobutanoate degradation (amino-acid degradation) in Diutina rugosa.
